# Cysteine and methionine metabolism - Campylobacter hepaticus
KEGG pathway chw00270
Organism: Campylobacter hepaticus (Prokaryotes > Bacteria > Campylobacterota > Campylobacter)
Projected from a reference pathway through KEGG orthologs, so not all of it need apply to this organism.
Only part of this genome's gene assignments is listed here.
Class: Metabolism > Amino acid metabolism

Methionine biosynthesis, aspartate => homoserine => methionine (module M00017, partly present)
1) L-Aspartate => 4-Phospho-L-aspartate. ATP + L-Aspartate <=> ADP + 4-Phospho-L-aspartate (R00480, EC 2.7.2.4). Catalysed by aspartate kinase: A2J15_003710.
2) 4-Phospho-L-aspartate => L-Aspartate 4-semialdehyde. L-Aspartate 4-semialdehyde + Orthophosphate + NADP+ <=> 4-Phospho-L-aspartate + NADPH + H+ (R02291, EC 1.2.1.11). Catalysed by aspartate-semialdehyde dehydrogenase: A2J15_001845.
3) L-Aspartate 4-semialdehyde <=> L-Homoserine. Reaction R01773 or R01775.
4) L-Homoserine <=> O-Succinyl-L-homoserine. Succinyl-CoA + L-Homoserine <=> CoA + O-Succinyl-L-homoserine (R01777, EC 2.3.1.46). Catalysed by homoserine O-succinyltransferase/O-acetyltransferase: metA (A2J15_005980).
5) O-Succinyl-L-homoserine => L-Cystathionine. Reaction R03260.
6) From the product of step 3: L-Homoserine => O-Phospho-L-homoserine. Reaction R01771.
7) O-Phospho-L-homoserine => L-Cystathionine. Reaction R13363.
8) L-Cystathionine => L-Homocysteine. L-Cystathionine + H2O <=> L-Homocysteine + Ammonia + Pyruvate (R01286, EC 4.4.1.13). Catalysed by cysteine-S-conjugate beta-lyase: A2J15_004710.
9) L-Homocysteine => L-Methionine. 5-Methyltetrahydropteroyltri-L-glutamate + L-Homocysteine <=> Tetrahydropteroyltri-L-glutamate + L-Methionine (R04405, EC 2.1.1.14). Catalysed by 5-methyltetrahydropteroyltriglutamate--homocysteine methyltransferase: metE (A2J15_000995).

Further reactions
L-Homoserine => O-Acetyl-L-homoserine. Acetyl-CoA + L-Homoserine <=> CoA + O-Acetyl-L-homoserine (R01776, EC 2.3.1.31). Catalysed by homoserine O-succinyltransferase/O-acetyltransferase: metA.
2-Oxobutanoate <=> (S)-2-Aminobutanoate. (S)-2-Aminobutanoate + 2-Oxoglutarate <=> 2-Oxobutanoate + L-Glutamate (R10991, EC 2.6.1.42). Catalysed by branched-chain amino acid aminotransferase: ilvE (A2J15_006925).
L-Cysteine <=> Pyruvate. L-Cysteine + H2O <=> Hydrogen sulfide + Pyruvate + Ammonia (R00782, EC 4.4.1.13). Catalysed by cysteine-S-conjugate beta-lyase: A2J15_004710.
3-Sulfino-L-alanine => 3-Sulfinylpyruvate. 3-Sulfino-L-alanine + 2-Oxoglutarate <=> 3-Sulfinylpyruvate + L-Glutamate (R02619, EC 2.6.1.1). Catalysed by aspartate aminotransferase: A2J15_002925.
L-Cysteine <=> Mercaptopyruvate. L-Cysteine + 2-Oxoglutarate <=> Mercaptopyruvate + Glutamate (R00896, EC 2.6.1.1). Catalysed by aspartate aminotransferase: A2J15_002925.
L-Cysteate <=> 3-Sulfopyruvate. L-Cysteate + 2-Oxoglutarate <=> 3-Sulfopyruvate + L-Glutamate (R02433, EC 2.6.1.1). Catalysed by aspartate aminotransferase: A2J15_002925.
L-Cystine => Thiocysteine. L-Cystine + H2O <=> Pyruvate + Ammonia + Thiocysteine (R02408, EC 4.4.1.13). Catalysed by cysteine-S-conjugate beta-lyase: A2J15_004710.
L-Serine => Dehydroalanine. L-Serine <=> Dehydroalanine + H2O (R00590, EC 4.3.1.17). Catalysed by L-serine dehydratase: A2J15_006580.
O-Phospho-L-serine <=> 3-Phosphonooxypyruvate. O-Phospho-L-serine + 2-Oxoglutarate <=> 3-Phosphonooxypyruvate + L-Glutamate (R04173, EC 2.6.1.52). Catalysed by phosphoserine aminotransferase: serC (A2J15_007165).
(2R)-3-Sulfolactate <=> 3-Sulfopyruvate. (2R)-3-Sulfolactate + NAD+ <=> 3-Sulfopyruvate + NADH + H+ (R07136, EC 1.1.1.37). Catalysed by malate dehydrogenase: A2J15_004440.
